Histidine metabolism in Tessaracoccus massiliensis SIT6
Subsystem of AGORA2 Tessaracoccus massiliensis SIT6, a genome-scale metabolic model of Tessaracoccus massiliensis SIT6, version 2.01. It holds 10 reactions and 9 genes.

reaction | equation | compartment | EC | gene rule | PMID
ATPPRT: ATP phosphoribosyltransferase | ATP + 5-Phospho-alpha-D-ribose 1-diphosphate => Diphosphate + 1-(5-Phosphoribosyl)-ATP | cytosol | 2.4.2.17 | BN1186_RS01770 | -
PRATPP: phosphoribosyl-ATP pyrophosphatase | H2O + 1-(5-Phosphoribosyl)-ATP => H+ + Diphosphate + 1-(5-Phosphoribosyl)-AMP | cytosol | 3.6.1.31 | BN1186_RS01765 and unknown gene | -
PRAMPC: phosphoribosyl-AMP cyclohydrolase | H2O + 1-(5-Phosphoribosyl)-AMP => 1-(5-Phosphoribosyl)-5-[(5-phosphoribosylamino)methylideneamino]imidazole-4-carboxamide | cytosol | 3.5.4.19 | unknown gene and BN1186_RS01765 | -
PRMICI: 1-(5-phosphoribosyl)-5-[(5-phosphoribosylamino)methylideneamino)imidazole-4-carboxamide isomerase | 1-(5-Phosphoribosyl)-5-[(5-phosphoribosylamino)methylideneamino]imidazole-4-carboxamide <=> 5-[(5-phospho-1-deoxyribulos-1-ylamino)methylideneamino]-1-(5-phosphoribosyl)imidazole-4-carboxamide | cytosol | 5.3.1.16 | BN1186_RS11880 | -
IG3PS: Imidazole-glycerol-3-phosphate synthase | L-glutamine + 5-[(5-phospho-1-deoxyribulos-1-ylamino)methylideneamino]-1-(5-phosphoribosyl)imidazole-4-carboxamide => 5-Amino-1-(5-Phospho-D-ribosyl)imidazole-4-carboxamide + D-erythro-1-(Imidazol-4-yl)glycerol 3-phosphate + L-glutamate + H+ | cytosol | 2.4.2.- | BN1186_RS13570 and BN1186_RS11875 | -
IGPDH: imidazoleglycerol-phosphate dehydratase | D-erythro-1-(Imidazol-4-yl)glycerol 3-phosphate => H2O + 3-(Imidazol-4-yl)-2-oxopropyl phosphate | cytosol | 4.2.1.19 | BN1186_RS11870 | -
HSTPTr: Histidinol-phosphate aminotransferase (EC 2.6.1.9) | 2-Oxoglutarate + L-Histidinol phosphate <=> L-glutamate + 3-(Imidazol-4-yl)-2-oxopropyl phosphate | cytosol | 2.6.1.9 | BN1186_RS11865 and unknown gene | -
HISTP: histidinol-phosphatase | H2O + L-Histidinol phosphate => L-Histidinol + phosphate | cytosol | 3.1.3.15 | BN1186_RS10955 | -
HISTDOX: L-histidinol:NAD+ oxidoreductase | L-Histidinol + NAD+ <=> H+ + L-Histidinal + NADH | cytosol | - | BN1186_RS11860 | -
HISTLOX: L-histidinal:NAD+ oxidoreductase | H2O + L-Histidinal + NAD+ => 2 H+ + L-histidine + NADH | cytosol | - | BN1186_RS11860 | -

Genes: BN1186_RS01770, BN1186_RS11860, BN1186_RS10955, BN1186_RS11865, BN1186_RS13570, BN1186_RS11875, BN1186_RS11870, BN1186_RS01765, BN1186_RS11880